# Chloroalkane and chloroalkene degradation - Allocoprococcus comes
KEGG pathway ccom00625
Organism: Allocoprococcus comes (Prokaryotes > Bacteria > Clostridia > Allocoprococcus)
Projected from a reference pathway through KEGG orthologs, so not all of it need apply to this organism.
Class: Metabolism > Xenobiotics biodegradation and metabolism

Reactions
* Chloroacetaldehyde => Chloroacetic acid. Chloroacetaldehyde + NAD+ + H2O <=> Chloroacetic acid + NADH + H+ (R05286, EC 1.2.1.3). Catalysed by aldehyde dehydrogenase (NAD+): I6K69_03355.
* trans-3-Chloroallyl aldehyde => trans-3-Chloroacrylic acid. trans-3-Chloroallyl aldehyde + H2O <=> trans-3-Chloroacrylic acid + 2 H+ (R05237, EC 1.2.1.3). Catalysed by aldehyde dehydrogenase (NAD+): I6K69_03355.
* cis-3-Chloroallyl aldehyde => cis-3-Chloroacrylic acid. cis-3-Chloroallyl aldehyde + H2O <=> cis-3-Chloroacrylic acid + 2 H+ (R05238, EC 1.2.1.3). Catalysed by aldehyde dehydrogenase (NAD+): I6K69_03355.
* Acetylene => Ethylene. Acetylene + Reduced ferredoxin + 2 H+ + ATP + H2O <=> Ethylene + Oxidized ferredoxin + ADP + Orthophosphate (R05496, EC 1.18.6.1). Catalysed by nitrogenase iron protein NifH: I6K69_00335, I6K69_00380.
